A KEGG organism pathway
Organism: Streptococcus nasisuis ZY1909104
Projected from a reference pathway through KEGG orthologs, so not all of it need apply to this organism.
Only part of this genome's gene assignments is listed here.

Genes
* atpA (AB1F57_08105): F-type H+/Na+-transporting ATPase subunit alpha [K02111; EC 7.1.2.2, 7.2.2.1]

This pathway is Photosynthesis - Streptococcus nasisuis ZY1909104.
KEGG pathway snas00195
Class: Metabolism > Energy metabolism
